Organism: Faecalibaculum rodentium. Proteins placed by automatic annotation (unreviewed entries).

Sub-pathway: D-alanine from L-alanine
Step 1 of 1: alanine racemase (EC 5.1.1.1). Genes: AALO17_24880 (A0A140DY95)
  L-alanine = D-alanine [RHEA:20249]

Pathway: D-alanine biosynthesis (amino-acid biosynthesis) in Faecalibaculum rodentium.
